Phytohormone action > gibberellin > biosynthesis > ent-kaurenoic acid oxidase
Chenopodium quinoa, MapMan bin assignment (MapMan store resource 546)

Identifier: 11.6.1.4
Parent bin: Phytohormone action > gibberellin > biosynthesis

Genes assigned to this bin (2):
- aur62035325-ra
- aur62035923-ra
